Cell cycle organisation > mitosis and meiosis > sister chromatid separation > cohesin establishment > N-acetyltransferase cohesin cofactor (CTF7)
Erigeron canadensis, MapMan bin assignment (PLAZA 5.0)

Identifier: 13.3.4.3.3
Parent bin: Cell cycle organisation > mitosis and meiosis > sister chromatid separation > cohesin establishment

Genes assigned to this bin (1):
- ECA248G2654
